Organism: Panicum hallii
Source: MapMan bin assignment (PLAZA 5.0)

Ornithine (8):
Pahal.9G415500, Pahal.7G243600, Pahal.9G165500, Pahal.3G105300, Pahal.1G334000, Pahal.2G429300, Pahal.9G511200, Pahal.1G354700

Arginine (5):
Pahal.1G363500, Pahal.1G366200, Pahal.3G064100, Pahal.5G273300, Pahal.9G492800

Gamma-aminobutyrate (5):
Pahal.6G231500, Pahal.7G166700, Pahal.7G167900, Pahal.9G110000, Pahal.9G539500

Proline (4):
Pahal.3G255400, Pahal.5G021000, Pahal.5G090600, Pahal.9G154200

MapMan bin: Amino acid metabolism > biosynthesis > glutamate family > glutamate-derived amino acids
Identifier: 4.1.1.1
Parent bin: Amino acid metabolism > biosynthesis > glutamate family
Child terms with annotated genes: Amino acid metabolism > biosynthesis > glutamate family > glutamate-derived amino acids > ornithine (8); Amino acid metabolism > biosynthesis > glutamate family > glutamate-derived amino acids > arginine (5); Amino acid metabolism > biosynthesis > glutamate family > glutamate-derived amino acids > gamma-aminobutyrate (GABA) (5); Amino acid metabolism > biosynthesis > glutamate family > glutamate-derived amino acids > proline (4)
